DTDP-L-rhamnose biosynthesis in Alistipes putredinis DSM 17216

Class: Carbohydrate biosynthesis. Proteins placed by automatic annotation (unreviewed entries).

Member: dTDP-4-dehydrorhamnose 3,5-epimerase (EC 5.1.3.13). Genes: rfbC (ALIPUT_01726, B0MWZ0)
  dTDP-4-dehydro-6-deoxy-alpha-D-glucose = dTDP-4-dehydro-beta-L-rhamnose [RHEA:16969]
Member: dTDP-4-dehydrorhamnose reductase (EC 1.1.1.133). Genes: rfbD (ALIPUT_01725, B0MWY9)
  dTDP-beta-L-rhamnose + NADP(+) = dTDP-4-dehydro-beta-L-rhamnose + NADPH + H(+) [RHEA:21796]
